Organism: Cucumis sativus L.
Source: MapMan bin assignment (PLAZA 5.0)

Genes assigned to this bin (1):
- CsaV3_7G035230

MapMan bin: RNA biosynthesis > RNA polymerase III-dependent transcription > TFIIIe transcription factor complex > component RPC31
Identifier: 15.4.5.3
Parent bin: RNA biosynthesis > RNA polymerase III-dependent transcription > TFIIIe transcription factor complex
